Pathway: Cell cycle - Caulobacter - Bradyrhizobium commune
KEGG pathway bcou04112
Organism: Bradyrhizobium commune (Prokaryotes > Bacteria > Alphaproteobacteria > Bradyrhizobium)
The steps and any description are KEGG's general ones. This genome's genes are matched to them by orthology.
Class: Cellular Processes > Cell growth and death

Cell cycle progression of Caulobacter crescentus is implemented by an elaborate transcriptional regulatory network. During the life cycle, Caulobacter divides asymmetrically producing two distinct cell types with specialized development programs. The sessile stalked cell immediately initiates a new round of division cycle, whereas the motile swarmer cell remains in the G1 phase for a defined interval before differentiating into the stalked cell and entering into the S phase. The division process is centered around three master regulator proteins, DnaA, GcrA, and CtrA. DnaA and GcrA together drive the synthesis of proteins needed to complete DNA replication. CtrA controls the transcription of a diverse group of genes, which are required for essential morphological, metabolic, and cell cycle events.

Interactions and regulation (reference wiring, genes placed by orthology):
- Key: -> activation, -| inhibition, => induced expression, =| repressed expression, --- binding, -+- dissociation, ..> indirect effect, -/- lost interaction, ... state change.
- IC761_22460 [pleC]/IC761_23810 [pleC] -> IC761_15680 [pleD] (phosphorylation)
- IC761_22460 [pleC]/IC761_23810 [pleC] -| IC761_15675 [divK] (dephosphorylation)
- IC761_22460 [pleC]/IC761_23810 [pleC] --- IC761_24070 [divJ]
- IC761_15675 [divK] -| IC761_12610 [cckA]
- IC761_12610 [cckA] -> IC761_28860 [chpT] (phosphorylation)
- IC761_28860 [chpT] -> IC761_28800 [ctrA] (phosphorylation)
- IC761_28860 [chpT] -| IC761_32430 [cpdR]/IC761_33005 [cpdR] (phosphorylation)
- IC761_28800 [ctrA] => IC761_15675 [divK]; IC761_09000 [ftsQ]; ftsZ; ftsA; ftsW; murG; IC761_26725 [ccrM]; IC761_05220 [flp] group (IC761_05220 [flp], IC761_06165 [flp], IC761_09060 [flp], IC761_17000 [flp], IC761_23920 [flp]); IC761_15680 [pleD]
- IC761_24070 [divJ] -> IC761_15675 [divK]; IC761_15680 [pleD] (phosphorylation)
- dnaA => IC761_20890 [dnaB]
- lon -| IC761_26725 [ccrM]
- the complex of IC761_01130 [clpP]/IC761_16445 [clpP] + clpX -| IC761_28800 [ctrA]
- the complex of IC761_01130 [clpP]/IC761_16445 [clpP] + clpX -| IC761_32430 [cpdR]/IC761_33005 [cpdR]

Genes:
- lon (IC761_10630): endopeptidase La [K01338; EC 3.4.21.53]
- lon (IC761_16460): endopeptidase La [K01338; EC 3.4.21.53]
- IC761_01130: ATP-dependent Clp protease proteolytic subunit [K01358; EC 3.4.21.92]
- IC761_16445: ATP-dependent Clp protease proteolytic subunit [K01358; EC 3.4.21.92]
- dnaA (IC761_00005): chromosomal replication initiator protein DnaA [K02313]
- IC761_20890: replicative DNA helicase [K02314; EC 5.6.2.3]
- IC761_15680: PleD family two-component system response regulator [K02488; EC 2.7.7.65]
- murG (IC761_08980): undecaprenyldiphospho-muramoylpentapeptide beta-N-acetylglucosaminyltransferase [K02563; EC 2.4.1.227]
- IC761_05220: Flp family type IVb pilin [K02651]
- IC761_06165: Flp family type IVb pilin [K02651]
- IC761_09060: Flp family type IVb pilin [K02651]
- IC761_17000: Flp family type IVb pilin [K02651]
- IC761_23920: Flp family type IVb pilin [K02651]
- ftsZ (IC761_09010): cell division protein FtsZ [K03531]
- clpX (IC761_16455): ATP-dependent Clp protease ATP-binding subunit ClpX [K03544]
- ftsW (IC761_08975): putative lipid II flippase FtsW [K03588; EC 2.4.99.28]
- IC761_09000: FtsQ-type POTRA domain-containing protein [K03589]
- ftsA (IC761_09005): cell division protein FtsA [K03590]
- IC761_22460: HAMP domain-containing histidine kinase [K07716; EC 2.7.13.3]
- IC761_23810: PAS-domain containing protein [K07716; EC 2.7.13.3]
- IC761_24070: PAS domain S-box protein [K11357; EC 2.7.13.3]
- IC761_15675: response regulator [K11443]
- rseP (IC761_16860): RIP metalloprotease RseP [K11749; EC 3.4.24.-]
- IC761_26725: site-specific DNA-methyltransferase [K13581; EC 2.1.1.72]
- IC761_28800: response regulator transcription factor [K13584]
- IC761_12610: PAS domain-containing protein [K13587; EC 2.7.13.3]
- IC761_28860: histidine phosphotransferase [K13588]
- IC761_32430: response regulator [K13589]
- IC761_33005: response regulator [K13589]
